Hydrogen sulfide biosynthesis in Gloeothece verrucosa PCC 7822

Class: Sulfur metabolism. Proteins placed by automatic annotation (unreviewed entries).

Sub-pathway: sulfite from sulfate
Step 1 of 3: sulfate adenylyltransferase (EC 2.7.7.4). Genes: sat (Cyan7822_5222, E0U5Z4)
  sulfate + ATP + H(+) = adenosine 5'-phosphosulfate + diphosphate [RHEA:18133]
Step 2 of 3: adenylyl-sulfate kinase (EC 2.7.1.25). Genes: cysC (Cyan7822_2207, E0UE61)
  adenosine 5'-phosphosulfate + ATP = 3'-phosphoadenylyl sulfate + ADP + H(+) [RHEA:24152]
Step 3 of 3: phosphoadenylyl-sulfate reductase (thioredoxin) (EC 1.8.4.8). Genes: cysH (Cyan7822_2978, E0U8S1)
  [thioredoxin]-disulfide + sulfite + adenosine 3',5'-bisphosphate + 2 H(+) = [thioredoxin]-dithiol + 3'-phosphoadenylyl sulfate [RHEA:11724]
